FAD biosynthesis in Lactonifactor longoviformis DSM 17459

Class: Cofactor biosynthesis. Proteins placed by automatic annotation (unreviewed entries).

Sub-pathway: FAD from FMN
Step 1 of 1: FAD synthase (EC 2.7.7.2); riboflavin kinase (EC 2.7.1.26). Genes: SAMN02745158_01326 (A0A1M4VPE2)
  FMN + ATP + H(+) = FAD + diphosphate [RHEA:17237]
  riboflavin + ATP = FMN + ADP + H(+) [RHEA:14357]
